Organism: Citrullus lanatus subsp. vulgaris cv. Charleston Gray
Source: WatermelonCyc enzyme list, placed on PMN pathways by enzyme name (computationally predicted pathway/genome database)

Reaction steps:
1. H+ + 2 pyruvate => (S)-2-acetolactate + CO2 (EC 2.2.1.6)
   enzyme: acetolactate synthase, encoded by CLCG06G017910, CLCG03G010100, CLCG03G010140, CLCG09G014670
2. (S)-2-acetolactate + NADPH + H+ => (2R)-2,3-dihydroxy-3-methylbutanoate + NADP+ (EC 1.1.1.86)
   enzyme: (2R)-2,3-dihydroxy-3-methylbutanoate:NADP+ oxidoreductase (isomerizing), encoded by CLCG09G011420
3. (2R)-2,3-dihydroxy-3-methylbutanoate => 3-methyl-2-oxobutanoate + H2O (EC 4.2.1.9)
   enzyme: 2,3-dihydroxy-isovalerate dehydratase, encoded by CLCG05G003530
4. L-glutamate + 3-methyl-2-oxobutanoate <=> L-valine + 2-oxoglutarate (EC 2.6.1.42)
   no enzyme is linked to this step in the database
5. L-threonine => (Z)-2-aminobutenoate + H2O
   enzyme: threonine deaminase, encoded by CLCG04G009590, CLCG04G009600, CLCG04G009610
6. (Z)-2-aminobutenoate => 2-iminobutanoate (spontaneous)
7. 2-iminobutanoate + H2O => 2-oxobutanoate + ammonium (EC 3.5.99.10; spontaneous)
   follows step 5
8. H+ + pyruvate + 2-oxobutanoate => (S)-2-aceto-2-hydroxybutanoate + CO2 (EC 2.2.1.6)
   no enzyme is linked to this step in the database
   follows step 5
9. H+ + (S)-2-aceto-2-hydroxybutanoate + NADPH => (R)-2,3-dihydroxy-3-methylpentanoate + NADP+ (EC 1.1.1.86)
   no enzyme is linked to this step in the database
10. (R)-2,3-dihydroxy-3-methylpentanoate => (3S)-3-methyl-2-oxopentanoate + H2O (EC 4.2.1.9)
   no enzyme is linked to this step in the database
11. L-glutamate + (3S)-3-methyl-2-oxopentanoate => L-isoleucine + 2-oxoglutarate (EC 2.6.1.42)
   no enzyme is linked to this step in the database

Genes (9): CLCG06G017910, CLCG03G010100, CLCG03G010140, CLCG09G014670, CLCG09G011420, CLCG05G003530, CLCG04G009590, CLCG04G009600, CLCG04G009610

This is the pathway superpathway of isoleucine and valine biosynthesis

Identifier: ILE-VAL-PWY
Pathway class: Amino acid families
Sub-pathways: L-isoleucine biosynthesis I (from threonine); L-valine biosynthesis
Evidence in the reference record: computational
